One subsystem of L1_c (haecon-GEM), a genome-scale metabolic model of Haemonchus contortus: 10 reactions and 9 genes.

- FAD + heneicosanoyl-CoA -> (2E)-heneicosenoyl-CoA + FADH2 in the mitochondria. MAR03170 (EC 1.3.8.7, 1.3.8.8, 1.3.8.9, 1.3.99.-), encoded by V3C99_007870 or V3C99_013637.
- (2E)-heneicosenoyl-CoA + H2O -> 3-hydroxyheneicosanoyl-CoA in the mitochondria. MAR03171 (EC 4.2.1.17), encoded by V3C99_004001 and V3C99_005832 and V3C99_013974.
- 3-hydroxyheneicosanoyl-CoA + NAD+ -> 3-oxoheneicosanoyl-CoA + H+ + NADH in the mitochondria. MAR03172 (EC 1.1.1.35, 1.1.1.211), encoded by V3C99_005832 and V3C99_009075 and V3C99_018939.
- 3-oxoheneicosanoyl-CoA + CoA -> acetyl-CoA + nonadecanoyl-CoA in the mitochondria. MAR03173 (EC 2.3.1.16, 1.1.1.211), encoded by V3C99_000507 and V3C99_002456 and V3C99_005832.
- FAD + nonadecanoyl-CoA -> (2E)-nonadecenoyl-CoA + FADH2 in the mitochondria. MAR03174 (EC 1.3.8.7, 1.3.8.8, 1.3.8.9, 1.3.99.-), encoded by V3C99_007870 or V3C99_013637.
- (2E)-nonadecenoyl-CoA + H2O -> 3-hydroxynonadecanoyl-CoA in the mitochondria. MAR03175 (EC 4.2.1.17), encoded by V3C99_004001 and V3C99_005832 and V3C99_013974.
- 3-hydroxynonadecanoyl-CoA + NAD+ -> 3-oxononadecanoyl-CoA + H+ + NADH in the mitochondria. MAR03176 (EC 1.1.1.35, 1.1.1.211), encoded by V3C99_005832 and V3C99_009075 and V3C99_018939.
- 3-oxononadecanoyl-CoA + CoA -> acetyl-CoA + heptadecanoyl-CoA in the mitochondria. MAR03177 (EC 2.3.1.16, 1.1.1.211), encoded by V3C99_000507 and V3C99_002456 and V3C99_005832.
- (10Z)-heptadecenoyl-CoA + 7 CoA + 6 FAD + 7 H2O + 7 NAD+ -> 7 acetyl-CoA + 6 FADH2 + 7 H+ + 7 NADH + propanoyl-CoA in the mitochondria. MAR03396, no gene assigned.
- 9-heptadecenoyl-CoA + 7 CoA + 6 FAD + 7 H2O + 7 NAD+ -> 7 acetyl-CoA + 6 FADH2 + 7 H+ + 7 NADH + propanoyl-CoA in the mitochondria. MAR03397, no gene assigned.

Subsystem: Beta oxidation of odd-chain fatty acids (mitochondrial)